A KEGG organism pathway
Organism: Lactococcus lactis subsp. lactis NCDO 2118 (Prokaryotes > Bacteria > Bacilli > Lactococcus)
Derived from the reference map by orthology, which does not show that the pathway is active here.

## Genes
- ppiA (NCDO2118_0428): Peptidyl-prolyl cis-trans isomerase [K03767; EC 5.2.1.8]

This pathway is Viral life cycle - HIV-1 - Lactococcus lactis subsp. lactis NCDO 2118.
KEGG pathway llx03250
Class: Genetic Information Processing > Information processing in viruses
